Pathway: Glyoxylate and dicarboxylate metabolism - Apibacter sp. B2966
KEGG pathway apib00630
Organism: Apibacter sp. B2966 (Prokaryotes > Bacteria > Bacteroidota > Apibacter)
The steps and any description are KEGG's general ones. This genome's genes are matched to them by orthology.
Class: Metabolism > Carbohydrate metabolism

Glyoxylate cycle (module M00012, partly present)
Step 1: Acetyl-CoA + Oxaloacetate <=> Citrate. Citrate + CoA <=> Acetyl-CoA + H2O + Oxaloacetate (R00351, EC 2.3.3.1). Catalysed by citrate synthase: G8C43_03830.
Step 2: Citrate <=> cis-Aconitate. Citrate <=> cis-Aconitate + H2O (R01325, EC 4.2.1.3). Catalysed by aconitate hydratase: G8C43_07255.
Step 3: cis-Aconitate <=> Isocitrate. Isocitrate <=> cis-Aconitate + H2O (R01900, EC 4.2.1.3). Catalysed by aconitate hydratase: G8C43_07255.
Step 4: Isocitrate => Glyoxylate. Reaction R00479. No gene is listed for this step.
Step 5: Acetyl-CoA + Glyoxylate => (S)-Malate. Reaction R00472 or R00473 then R10612. No gene is listed for this step.
Step 6: (S)-Malate <=> Oxaloacetate. (S)-Malate + NAD+ <=> Oxaloacetate + NADH + H+ (R00342, EC 1.1.1.37). Catalysed by malate dehydrogenase: mdh (G8C43_05145).

Further reactions
* Acetyl-CoA => Acetoacetyl-CoA. 2 Acetyl-CoA <=> CoA + Acetoacetyl-CoA (R00238, EC 2.3.1.9). Catalysed by acetyl-CoA C-acetyltransferase: G8C43_04975.
* 2-Phosphoglycolate => Glycolate. 2-Phosphoglycolate + H2O <=> Glycolate + Orthophosphate (R01334, EC 3.1.3.18). Catalysed by phosphoglycolate phosphatase: G8C43_04045.
* Hydrogen peroxide => Oxygen. 2 Hydrogen peroxide <=> Oxygen + 2 H2O (R00009, EC 1.11.1.6). Catalysed by catalase: G8C43_03535.
* Glycine => L-Serine. 5,10-Methylenetetrahydrofolate + Glycine + H2O <=> Tetrahydrofolate + L-Serine (R00945, EC 2.1.2.1). Catalysed by glycine hydroxymethyltransferase: G8C43_08820.
* Hydroxypyruvate => D-Glycerate. D-Glycerate + NAD+ <=> Hydroxypyruvate + NADH + H+ (R01388, EC 1.1.1.26). Catalysed by glyoxylate reductase: G8C43_06965.
* Glycine => Ammonia. Glycine + Tetrahydrofolate + NAD+ <=> 5,10-Methylenetetrahydrofolate + Ammonia + CO2 + NADH + H+ (R01221, EC 1.4.1.27). Catalysed by dihydrolipoyl dehydrogenase: lpdA (G8C43_01815), lpdA (G8C43_04190); glycine cleavage system H protein: gcvH (G8C43_03615).
* Glycolate <=> Glyoxylate. Glycolate + NAD+ <=> Glyoxylate + NADH + H+ (R00717, EC 1.1.1.26). Catalysed by glyoxylate reductase: G8C43_06965.
* L-Glutamate => L-Glutamine. ATP + L-Glutamate + Ammonia <=> ADP + Orthophosphate + L-Glutamine (R00253, EC 6.3.1.2). Catalysed by glutamine synthetase: G8C43_06950.

Compounds on the reference map, across all species
Oxygen; CO2; Ammonia; Pyruvate; Acetyl-CoA; L-Glutamate; 2-Oxoglutarate; Hydrogen peroxide; Acetate; Oxaloacetate; Glycine; Succinate; Glyoxylate; Formate; L-Glutamine; L-Serine; Succinyl-CoA; Propanoyl-CoA; Glycerone phosphate; Butanoyl-CoA; (S)-Malate; Citrate; Glycolate; Hydroxypyruvate; 3-Phospho-D-glycerate; Oxalate; D-Glycerate; Glycolaldehyde; Isocitrate; Oxalyl-CoA; Acetoacetyl-CoA; cis-Aconitate; meso-Tartaric acid; 2-Phospho-D-glycerate; (S)-Methylmalonyl-CoA; Formyl-CoA; Crotonoyl-CoA; Pentanoyl-CoA; (R,R)-Tartaric acid; Dihydroxyfumarate; 2-Phosphoglycolate; 4-Hydroxy-2-oxoglutarate; 2-Hydroxy-3-oxopropanoate; D-Ribulose 1,5-bisphosphate; (R)-Methylmalonyl-CoA; Ethylene glycol; Mesaconate; 3-Ethylmalate; 3-Oxalomalate; 3-Propylmalate; Formyl phosphate; 2-Hydroxy-3-oxoadipate; 2-Hydroxy-3-oxosuccinate; trans-2,3-Epoxysuccinate; (R)-3-Hydroxybutanoyl-CoA; L-threo-3-Methylaspartate; L-Malyl-CoA; L-erythro-3-Methylmalyl-CoA; 2-Methylfumaryl-CoA; N-Formylderivatives; (2S)-Ethylmalonyl-CoA; (2S)-Methylsuccinyl-CoA; (2R)-Ethylmalonyl-CoA; D-Ribulose 1-phosphate

Related pathways
* Glycolysis / Gluconeogenesis; Citrate cycle (TCA cycle); Pentose phosphate pathway; Ascorbate and aldarate metabolism; Fatty acid degradation; Purine metabolism; Alanine, aspartate and glutamate metabolism; Glycine, serine and threonine metabolism; Pyruvate metabolism; Carbon fixation by Calvin cycle; Vitamin B6 metabolism; Nitrogen metabolism
